Path2Models BMID000000142021: Sulfur metabolism
Organism: Pyrobaculum oguniense (strain DSM 13380 / JCM 10595 / TE7)
6 reactions and 5 genes.
The model assigns no subsystems; reactions are grouped by the KEGG pathway of their KEGG reaction, so a group may be only a fragment of its pathway. Arrows are two-way because the pipeline did not curate directions.

1. O3-acetyl-L-serine:hydrogen-sulfide 2-amino-2-carboxyethyltransferase, EC 2.5.1.47, 2.5.1.49, 2.5.1.65, 4.2.99.8
   acetate + L-cysteine zwitterion <-> O-acetyl-L-serine zwitterion + hydrogen sulfide  (intracellular)
   Genes: Pogu_2277

2. adenosine 3',5'-bisphosphate,sulfite:oxidized-thioredoxin oxidoreductase (3'-phosphoadenosine-5'-phosphosulfate -forming), EC 1.8.4.8
   H(+) + thioredoxin disulfide + adenosine 3',5'-bisphosphate + HSO(3)(-) <-> thioredoxin + 3'-phosphoadenosine-5'-phosphosulfate  (intracellular)
   Genes: Pogu_0064

3. AMP,sulfite:acceptor oxidoreductase (adenosine-5'-phosphosulfate-forming), EC 1.8.99.2
   H(+) + AMP + HSO(3)(-) + FAD <-> adenosine 5'-phosphosulfate + FADH2  (intracellular)
   Genes: Pogu_1003 or Pogu_1004

4. ATP:sulfate adenylyltransferase, EC 2.7.7.4
   H(+) + ATP + sulfate <-> diphosphate(3-) + adenosine 5'-phosphosulfate  (intracellular)
   Genes: Pogu_0981

5. ADP:sulfate adenylyltransferase, EC 2.7.7.5
   H(+) + sulfate + ADP <-> adenosine 5'-phosphosulfate + phosphate  (intracellular)
   Genes: Pogu_0981

6. Adenylylsulfate sulfohydrolase, EC 3.6.2.1
   H2O + adenosine 5'-phosphosulfate <-> 2 H(+) + AMP + sulfate  (intracellular)
   Genes: Pogu_0981

Genes: Pogu_0981, Pogu_2277, Pogu_0064, Pogu_1003, Pogu_1004